A KEGG organism pathway
Organism: Alteromonas sp. Mac2 (Prokaryotes > Bacteria > other Gammaproteobacteria > Alteromonas)
The steps and any description are KEGG's general ones. This genome's genes are matched to them by orthology.

Reactions:
  L-Tyrosine <=> 3-(4-Hydroxyphenyl)pyruvate. L-Tyrosine + 2-Oxoglutarate <=> 3-(4-Hydroxyphenyl)pyruvate + L-Glutamate (R00734, EC 2.6.1.1, 2.6.1.9). Catalysed by aspartate aminotransferase: AV940_06025; histidinol-phosphate aminotransferase: AV940_16470, AV940_11210, AV940_12495.
  Prephenate => 3-(4-Hydroxyphenyl)pyruvate. Prephenate + NAD+ <=> 3-(4-Hydroxyphenyl)pyruvate + CO2 + NADH + H+ (R01728, EC 1.3.1.12). Catalysed by chorismate mutase / prephenate dehydrogenase: tyrA (AV940_08700).

This pathway is Novobiocin biosynthesis - Alteromonas sp. Mac2.
KEGG pathway alz00401
Class: Metabolism > Biosynthesis of other secondary metabolites
